Pathway: Biosynthesis of various plant secondary metabolites - Rhizobium phaseoli
KEGG pathway rpha00999
Organism: Rhizobium phaseoli (Prokaryotes > Bacteria > Alphaproteobacteria > Rhizobium)
Derived from the reference map by orthology, which does not show that the pathway is active here.
Class: Metabolism > Biosynthesis of other secondary metabolites

## Reactions
* L-Methionine => S-Adenosyl-L-methionine. Orthophosphate + Diphosphate + S-Adenosyl-L-methionine <=> ATP + L-Methionine + H2O (R00177, EC 2.5.1.6). Catalysed by S-adenosylmethionine synthetase: metK (AMC79_CH00411).
* cis-beta-D-Glucosyl-2-hydroxycinnamate => cis-2-Hydroxycinnamate. cis-beta-D-Glucosyl-2-hydroxycinnamate + H2O <=> cis-2-Hydroxycinnamate + D-Glucose (R04998, EC 3.2.1.21). Catalysed by beta-glucosidase: bglS-2 (AMC79_PD00689), bglS-1 (AMC79_PC00056); beta-glucosidase: AMC79_CH03829.
* 3-Dehydroshikimate => 3,5-Dehydroshikimate. 3-Dehydroshikimate + NADP+ <=> 3,5-Dehydroshikimate + NADPH + H+ (R12885, EC 1.1.1.25). Catalysed by shikimate dehydrogenase: aroE-1 (AMC79_CH00003).
